DUMP biosynthesis in Shimia haliotis

Class: Pyrimidine metabolism. Proteins placed by automatic annotation (unreviewed entries).

Sub-pathway: dUMP from dCTP (dUTP route)
Step 2 of 2: dUTP diphosphatase (EC 3.6.1.23). Genes: dut (SAMN04488036_102383, A0A1I4CMN0)
  dUTP + H2O = dUMP + diphosphate + H(+) [RHEA:10248]
